D-alanine biosynthesis in Marivirga tractuosa DSM 4126

Class: Amino-acid biosynthesis. Proteins placed by automatic annotation (unreviewed entries).

Sub-pathway: D-alanine from L-alanine
Step 1 of 1: alanine racemase (EC 5.1.1.1). Genes: Ftrac_2421 (E4TME0), Ftrac_0653 (E4TRC1), Ftrac_3256 (E4TW12)
  L-alanine = D-alanine [RHEA:20249]
